Nonribosomal peptide structures - Azospirillum argentinense
KEGG pathway aare01054
Organism: Azospirillum argentinense (Prokaryotes > Bacteria > Alphaproteobacteria > Azospirillum)
Derived from the reference map by orthology, which does not show that the pathway is active here.
Class: Metabolism > Metabolism of terpenoids and polyketides

Genes
  D3093_17890: amino acid racemase [K01779; EC 5.1.1.13]
